D-ribose degradation in Gaiella occulta

Class: Carbohydrate metabolism. Proteins placed by automatic annotation (unreviewed entries).

Sub-pathway: D-ribose 5-phosphate from beta-D-ribopyranose
Step 2 of 2: ribokinase (EC 2.7.1.15). Genes: rbsK (Gocc_0911, A0A7M2Z012)
  D-ribose + ATP = D-ribose 5-phosphate + ADP + H(+) [RHEA:13697]
